One subsystem of eciYali_batch (ecModels, model), a genome-scale metabolic model of Yarrowia lipolytica CLIB122: 36 reactions and 21 genes.

1. alpha,alpha-trehalase, EC 3.2.1.28
   H2O + trehalose -> 2 D-glucose  (vacuole)
   Genes: YALI0E07744g
   Note: Reaction included due to orthology with S. cerevisiae gene, added by getModelFromHomology

2. exo-1,3-beta-glucan glucohydrase (No1)
   (1-3)-beta-D-glucan [extracellular] + H2O [extracellular] + 1.7693e-06 prot_Q12725 [cytoplasm] -> D-glucose [extracellular]

3. glucan 1,4-alpha-glucosidase, vacuole (No1)
   glycogen [vacuole] + H2O [vacuole] + 8.4688e-07 prot_Q6C6Y8 [cytoplasm] -> D-glucose [vacuole]
   Genes: YALI0E05203g

4. hexokinase (D-fructose:ATP) (No1)
   ATP + D-fructose + 4.4587e-06 prot_F2Z672 -> ADP + D-fructose 6-phosphate + H+  (cytoplasm)
   Genes: YALI0B22308g

5. glucose-6-phosphate isomerase (reversible) (No1)
   D-fructose 6-phosphate + 4.2735e-07 prot_Q6C2I1 -> D-glucose 6-phosphate  (cytoplasm)
   Genes: YALI0F07711g

6. alpha,alpha-trehalose-phosphate synthase (UDP-forming) (No1)
   D-glucose 6-phosphate + UDP-D-glucose + 3.8052e-05 prot_O74932 -> alpha,alpha-trehalose 6-phosphate + H+ + UDP  (cytoplasm)
   Genes: YALI0E14685g

7. trehalose-phosphatase (No1)
   alpha,alpha-trehalose 6-phosphate + H2O + 3.8052e-05 prot_O74932 -> phosphate + trehalose  (cytoplasm)
   Genes: YALI0E14685g

8. alpha,alpha-trehalase (No1)
   H2O + trehalose + 1.6633e-06 prot_Q6C8Z4 -> 2 D-glucose  (cytoplasm)
   Genes: YALI0D15598g

9. hexokinase (D-glucose:ATP) (arm)
   ATP + D-glucose -> pmet_y000534  (cytoplasm)
   Genes: YALI0B22308g or YALI0E15488g

10. hexokinase (D-glucose:ATP) (No1)
   0.00016633 prot_F2Z672 + pmet_y000534 -> ADP + D-glucose 6-phosphate + H+  (cytoplasm)
   Genes: YALI0B22308g

11. glucose-6-phosphate isomerase (No1)
   D-glucose 6-phosphate + 2.7778e-07 prot_Q6C2I1 -> D-fructose 6-phosphate  (cytoplasm)
   Genes: YALI0F07711g

12. phosphoglucomutase (No1)
   D-glucose 6-phosphate + 0.00037538 prot_Q6C7B8 -> D-glucose 1-phosphate  (cytoplasm)
   Genes: YALI0E02090g

13. UTP-glucose-1-phosphate uridylyltransferase (No1)
   D-glucose 1-phosphate + H+ + UTP + 2.9728e-06 prot_Q6CI26 -> diphosphate + UDP-D-glucose  (cytoplasm)
   Genes: YALI0A02310g

14. 1,3-beta-glucan synthase (arm)
   UDP-D-glucose -> pmet_y000005  (cytoplasm)
   Genes: YALI0C01411g or YALI0E21021g

15. 1,3-beta-glucan synthase (No1)
   pmet_y000005 [cytoplasm] + 0.00038742 prot_Q6CDD3 [cytoplasm] -> (1-3)-beta-D-glucan [cell envelope] + H+ [cytoplasm] + UDP [cytoplasm]
   Genes: YALI0C01411g

16. 1,3-beta-glucan synthase (No2)
   pmet_y000005 [cytoplasm] + 0.00038742 prot_Q6C549 [cytoplasm] -> (1-3)-beta-D-glucan [cell envelope] + H+ [cytoplasm] + UDP [cytoplasm]
   Genes: YALI0E21021g

17. glycogen (starch) synthase (arm)
   H2O + UDP-D-glucose -> pmet_y000510  (cytoplasm)
   Genes: (YALI0C21065g and YALI0F18502g) or (YALI0F08723g and YALI0F18502g)

18. glycogen (starch) synthase (No1)
   pmet_y000510 + 0.015179 prot_Q6C181 + 0.015179 prot_Q6CB89 -> glycogen + H+ + UDP  (cytoplasm)
   Genes: YALI0C21065g and YALI0F18502g

19. glucan 1,4-alpha-glucosidase (No1)
   glycogen + H2O + 1.0808e-07 prot_Q6CGI3 -> D-glucose  (cytoplasm)
   Genes: YALI0A19074g

20. glycogen phosphorylase (No1)
   glycogen + phosphate + 5.5006e-06 prot_Q6C2Y0 -> D-glucose 1-phosphate  (cytoplasm)
   Genes: YALI0F04169g

21. phosphoglucomutase (reversible) (No1)
   D-glucose 1-phosphate + 0.00037538 prot_Q6C7B8 -> D-glucose 6-phosphate  (cytoplasm)
   Genes: YALI0E02090g

22. glycogen (starch) synthase (No2)
   pmet_y000510 + 6.1387e-07 prot_Q6C181 + 6.1387e-07 prot_Q6C2D8 -> glycogen + H+ + UDP  (cytoplasm)
   Genes: YALI0F08723g and YALI0F18502g

23. UTP-glucose-1-phosphate uridylyltransferase (reversible) (No1)
   diphosphate + UDP-D-glucose + 4.3745e-05 prot_Q6CI26 -> D-glucose 1-phosphate + H+ + UTP  (cytoplasm)
   Genes: YALI0A02310g

24. hexokinase (D-glucose:ATP) (No2)
   pmet_y000534 + 2.31481e-06 prot_Q6C5S9 -> ADP + D-glucose 6-phosphate + H+  (cytoplasm)
   Genes: YALI0E15488g

25. hexokinase (D-mannose:ATP) (No1)
   ATP + D-mannose + 4.4587e-06 prot_F2Z672 -> ADP + D-mannose 6-phosphate + H+  (cytoplasm)
   Genes: YALI0B22308g

26. sucrose hydrolyzing enxyme (No1)
   H2O [extracellular] + sucrose [extracellular] + 8.0985e-08 prot_Q6C4H7 [cytoplasm] -> D-fructose [extracellular] + D-glucose [extracellular]
   Genes: YALI0E26719g

27. cellobiose glucohydrolase (arm)
   H2O + cellobiose -> pmet_y300056  (cytoplasm)
   Genes: YALI0F01672g or YALI0D18381g or YALI0B14289g

28. cellobiose glucohydrolase (No1)
   pmet_y300056 + 2.7778e-07 prot_Q6C391 -> 2 D-glucose  (cytoplasm)
   Genes: YALI0F01672g

29. cellobiose glucohydrolase (No2)
   pmet_y300056 + 2.7778e-07 prot_Q6C8M9 -> 2 D-glucose  (cytoplasm)
   Genes: YALI0D18381g

30. cellobiose glucohydrolase (No3)
   pmet_y300056 + 2.7778e-07 prot_Q6CEN5 -> 2 D-glucose  (cytoplasm)
   Genes: YALI0B14289g

31. phosphopentomutase (arm)
   alpha-D-ribose 1-phosphate -> pmet_y000907  (cytoplasm)
   Genes: YALI0E02090g or YALI0E02244g

32. phosphopentomutase (No1)
   0.00037538 prot_Q6C7B8 + pmet_y000907 -> ribose-5-phosphate  (cytoplasm)
   Genes: YALI0E02090g

33. phosphopentomutase (reversible) (arm)
   ribose-5-phosphate -> pmet_y000907_REV  (cytoplasm)
   Genes: YALI0E02090g or YALI0E02244g

34. phosphopentomutase (reversible) (No1)
   0.00037538 prot_Q6C7B8 + pmet_y000907_REV -> alpha-D-ribose 1-phosphate  (cytoplasm)
   Genes: YALI0E02090g

35. phosphopentomutase (reversible) (No2)
   0.00037538 prot_Q6C7B1 + pmet_y000907_REV -> alpha-D-ribose 1-phosphate  (cytoplasm)
   Genes: YALI0E02244g

36. phosphopentomutase (No2)
   pmet_y000907 + 0.00037538 prot_Q6C7B1 -> ribose-5-phosphate  (cytoplasm)
   Genes: YALI0E02244g

Genes: YALI0E07744g, YALI0C01411g, YALI0E21021g, YALI0D15598g, YALI0E14685g, YALI0A19074g, YALI0E05203g, YALI0F07711g, YALI0C21065g, YALI0F18502g, YALI0F08723g, YALI0F04169g, YALI0B22308g, YALI0E15488g, YALI0E02090g, YALI0E02244g, YALI0E26719g, YALI0A02310g, YALI0F01672g, YALI0D18381g, YALI0B14289g

Subsystem: Starch and sucrose metabolism